Pathway: Pentose phosphate pathway - Brachyspira murdochii
KEGG pathway brm00030
Organism: Brachyspira murdochii (Prokaryotes > Bacteria > Spirochaetota > Brachyspira)
Genes are placed on KEGG's reference pathway by orthology. The organism may not use every step.
Class: Metabolism > Carbohydrate metabolism

The pentose phosphate pathway is a process of glucose turnover that produces NADPH as reducing equivalents and pentoses as essential parts of nucleotides. There are two different phases in the pathway. One is irreversible oxidative phase in which glucose-6P is converted to ribulose-5P by oxidative decarboxylation, and NADPH is generated. The other is reversible non-oxidative phase in which phosphorylated sugars are interconverted to generate xylulose-5P, ribulose-5P, and ribose-5P. Phosphoribosyl pyrophosphate (PRPP) formed from ribose-5P is an activated compound used in the biosynthesis of histidine and purine/pyrimidine nucleotides. This pathway map also shows the Entner-Doudoroff pathway where 6-P-gluconate is dehydrated and then cleaved into pyruvate and glyceraldehyde-3P.

[Pentose phosphate pathway, non-oxidative phase, fructose-6P => ribose-5P (module M00007, complete in this genome)]
1) D-Fructose 6-phosphate + D-Glyceraldehyde 3-phosphate <=> D-Erythrose 4-phosphate + D-Xylulose 5-phosphate (R01067, EC 2.2.1.1). Catalysed by transketolase: Bmur_0244, Bmur_0245.
2) D-Erythrose 4-phosphate + D-Fructose 6-phosphate <=> Sedoheptulose 7-phosphate + D-Glyceraldehyde 3-phosphate. Sedoheptulose 7-phosphate + D-Glyceraldehyde 3-phosphate <=> D-Erythrose 4-phosphate + D-Fructose 6-phosphate (R08575, EC 2.2.1.2). Catalysed by transaldolase: Bmur_1479.
3) Sedoheptulose 7-phosphate + D-Glyceraldehyde 3-phosphate <=> D-Ribose 5-phosphate + D-Xylulose 5-phosphate (R01641, EC 2.2.1.1). Catalysed by transketolase: Bmur_0244, Bmur_0245.
4) D-Xylulose 5-phosphate <=> D-Ribulose 5-phosphate. D-Ribulose 5-phosphate <=> D-Xylulose 5-phosphate (R01529, EC 5.1.3.1). Catalysed by ribulose-phosphate 3-epimerase: Bmur_2806.
5) D-Ribulose 5-phosphate <=> D-Ribose 5-phosphate. D-Ribose 5-phosphate <=> D-Ribulose 5-phosphate (R01056, EC 5.3.1.6). Catalysed by ribose 5-phosphate isomerase B: Bmur_2385.

[Pentose phosphate pathway (Pentose phosphate cycle) (module M00004, partly present)]
1) beta-D-Glucose 6-phosphate => D-Glucono-1,5-lactone 6-phosphate. Reaction R02736 or R10907. No gene is listed for this step.
2) D-Glucono-1,5-lactone 6-phosphate => 6-Phospho-D-gluconate. Reaction R02035. No gene is listed for this step.
3) 6-Phospho-D-gluconate => D-Ribulose 5-phosphate. Reaction R01528 or R10221. No gene is listed for this step.
4) D-Ribulose 5-phosphate <=> D-Xylulose 5-phosphate. Reaction R01529 (Bmur_2806), as in step 4 of module M00007.
5) From the product of step 3: D-Ribulose 5-phosphate <=> D-Ribose 5-phosphate. Reaction R01056 (Bmur_2385), as in step 5 of module M00007.
6) D-Ribose 5-phosphate + D-Xylulose 5-phosphate <=> Sedoheptulose 7-phosphate + D-Glyceraldehyde 3-phosphate. Reaction R01641 (Bmur_0244, Bmur_0245), as in step 3 of module M00007.
7) Sedoheptulose 7-phosphate + D-Glyceraldehyde 3-phosphate <=> D-Erythrose 4-phosphate + D-Fructose 6-phosphate. Reaction R08575 (Bmur_1479), as in step 2 of module M00007.
8) D-Erythrose 4-phosphate + D-Xylulose 5-phosphate <=> D-Fructose 6-phosphate + D-Glyceraldehyde 3-phosphate. Reaction R01067 (Bmur_0244, Bmur_0245), as in step 1 of module M00007.
9) D-Fructose 6-phosphate <=> alpha-D-Glucose 6-phosphate. alpha-D-Glucose 6-phosphate <=> D-Fructose 6-phosphate (R13199, EC 5.3.1.9). Catalysed by glucose-6-phosphate isomerase: Bmur_2242.
10) alpha-D-Glucose 6-phosphate <=> beta-D-Glucose 6-phosphate (R02739, EC 5.3.1.9). Catalysed by glucose-6-phosphate isomerase: Bmur_2242.

[Formaldehyde assimilation, ribulose monophosphate pathway (module M00345, partly present)]
1) D-Ribulose 5-phosphate + Formaldehyde <=> D-arabino-Hex-3-ulose 6-phosphate. Reaction R05338. No gene is listed for this step.
2) D-arabino-Hex-3-ulose 6-phosphate <=> D-Fructose 6-phosphate. Reaction R05339. No gene is listed for this step.
3) D-Fructose 6-phosphate => D-Fructose 1,6-bisphosphate. ATP + D-Fructose 6-phosphate <=> ADP + D-Fructose 1,6-bisphosphate (R00756, EC 2.7.1.11). Catalysed by 6-phosphofructokinase 1: Bmur_2362.
4) D-Fructose 1,6-bisphosphate <=> D-Glyceraldehyde 3-phosphate. D-Fructose 1,6-bisphosphate <=> Glycerone phosphate + D-Glyceraldehyde 3-phosphate (R01068, EC 4.1.2.13). Catalysed by fructose-bisphosphate aldolase, class II: Bmur_2822.

[Further reactions]
  2-Dehydro-3-deoxy-6-phospho-D-gluconate <=> D-Glyceraldehyde 3-phosphate + Pyruvate (R05605, EC 4.1.2.14). Catalysed by 2-dehydro-3-deoxyphosphogluconate aldolase / (4S)-4-hydroxy-2-oxoglutarate aldolase: Bmur_2036.
  D-Ribose 5-phosphate <=> 5-Phospho-alpha-D-ribose 1-diphosphate. ATP + D-Ribose 5-phosphate <=> AMP + 5-Phospho-alpha-D-ribose 1-diphosphate (R01049, EC 2.7.6.1). Catalysed by ribose-phosphate pyrophosphokinase: Bmur_0773.
  2-Dehydro-3-deoxy-D-gluconate => 2-Dehydro-3-deoxy-6-phospho-D-gluconate. ATP + 2-Dehydro-3-deoxy-D-gluconate <=> ADP + 2-Dehydro-3-deoxy-6-phospho-D-gluconate (R01541, EC 2.7.1.45). Catalysed by 2-dehydro-3-deoxygluconokinase: Bmur_2713.
  D-Fructose 1,6-bisphosphate => D-Fructose 6-phosphate. D-Fructose 1,6-bisphosphate + H2O <=> D-Fructose 6-phosphate + Orthophosphate (R00762, EC 3.1.3.11). Catalysed by fructose-1,6-bisphosphatase III: Bmur_1527.
  alpha-D-Glucose 6-phosphate <=> beta-D-Fructose 6-phosphate (R02740, EC 5.3.1.9). Catalysed by glucose-6-phosphate isomerase: Bmur_2242.
  D-Ribose <=> D-Ribose 5-phosphate. ATP + D-Ribose <=> ADP + D-Ribose 5-phosphate (R01051, EC 2.7.1.15). Catalysed by ribokinase: Bmur_2120.
  alpha-D-Ribose 1-phosphate <=> D-Ribose 5-phosphate (R01057, EC 5.4.2.2, 5.4.2.7). Catalysed by phosphoglucomutase: Bmur_2071; phosphopentomutase: Bmur_2314.
  2-Deoxy-D-ribose 1-phosphate <=> 2-Deoxy-D-ribose 5-phosphate (R02749, EC 5.4.2.7). Catalysed by phosphopentomutase: Bmur_2314.
  2-Deoxy-D-ribose 5-phosphate <=> D-Glyceraldehyde 3-phosphate. 2-Deoxy-D-ribose 5-phosphate <=> D-Glyceraldehyde 3-phosphate + Acetaldehyde (R01066, EC 4.1.2.4). Catalysed by deoxyribose-phosphate aldolase: Bmur_0964.
  Deoxyribose <=> 2-Deoxy-D-ribose 5-phosphate. 2-Deoxy-D-ribose 5-phosphate + ADP <=> Deoxyribose + ATP (R02750, EC 2.7.1.15). Catalysed by ribokinase: Bmur_2120.

[Compounds on the reference map, across all species]
Pyruvate; D-Glucose; D-Fructose 6-phosphate; D-Ribose 5-phosphate; D-Glyceraldehyde 3-phosphate; 5-Phospho-alpha-D-ribose 1-diphosphate; D-Ribose; 3-Phospho-D-glycerate; D-Glucono-1,5-lactone; D-Ribulose 5-phosphate; 2-Dehydro-3-deoxy-D-gluconate; beta-D-Glucose; D-Xylulose 5-phosphate; D-Gluconic acid; D-Glycerate; D-Erythrose 4-phosphate; 6-Phospho-D-gluconate; D-Fructose 1,6-bisphosphate; D-Glyceraldehyde; alpha-D-Ribose 1-phosphate; 2-Phospho-D-glycerate; alpha-D-Glucose 6-phosphate; 2-Deoxy-D-ribose 1-phosphate; 2-Deoxy-D-ribose 5-phosphate; D-Ribose 1,5-bisphosphate; beta-D-Glucose 6-phosphate; D-Ribulose 1,5-bisphosphate; 6-Phospho-2-dehydro-D-gluconate; D-Glucono-1,5-lactone 6-phosphate; Deoxyribose; Sedoheptulose; 2-Amino-2-deoxy-D-gluconate; 2-Dehydro-3-deoxy-6-phospho-D-gluconate; Sedoheptulose 7-phosphate; D-arabino-Hex-3-ulose 6-phosphate; 2-Keto-D-gluconic acid; D-Glucosaminate-6-phosphate

[Modules complete in this genome]
  Glucuronate degradation, glucuronate => pyruvate + glyceraldehyde-3P (M00061)
  PRPP biosynthesis, ribose-5P => PRPP (M00005)
  Pentose phosphate pathway, non-oxidative phase, fructose-6P => ribose-5P (M00007)

[Related pathways]
  Glycolysis / Gluconeogenesis; Pentose and glucuronate interconversions; Galactose metabolism; Purine metabolism; Pyrimidine metabolism; Histidine metabolism; Glyoxylate and dicarboxylate metabolism; Vitamin B6 metabolism
